Propanoate metabolism - Flavobacterium plurextorum
KEGG pathway fplu00640
Organism: Flavobacterium plurextorum (Prokaryotes > Bacteria > Bacteroidota > Flavobacterium)
Genes are placed on KEGG's reference pathway by orthology. The organism may not use every step.
Class: Metabolism > Carbohydrate metabolism

Propanoyl-CoA metabolism, propanoyl-CoA => succinyl-CoA (module M00741, partly present)
Step 1: Propanoyl-CoA => (S)-Methylmalonyl-CoA. Reaction R01859. No gene is listed for this step.
Step 2: (S)-Methylmalonyl-CoA <=> (R)-Methylmalonyl-CoA. (R)-Methylmalonyl-CoA <=> (S)-Methylmalonyl-CoA (R02765, EC 5.1.99.1). Catalysed by methylmalonyl-CoA/ethylmalonyl-CoA epimerase: mce (NLG42_03220).
Step 3: (R)-Methylmalonyl-CoA <=> Succinyl-CoA (R00833, EC 5.4.99.2). Catalysed by methylmalonyl-CoA mutase: NLG42_00045, scpA (NLG42_00050).

Further reactions
- Propanoyl-CoA <=> Propenoyl-CoA. Propanoyl-CoA + Oxygen <=> Propenoyl-CoA + Hydrogen peroxide (R12356, EC 1.3.3.6). Catalysed by acyl-CoA oxidase: NLG42_17090.
- (Z)-But-2-ene-1,2,3-tricarboxylate <=> (2S,3R)-3-Hydroxybutane-1,2,3-tricarboxylate. (2S,3R)-3-Hydroxybutane-1,2,3-tricarboxylate <=> (Z)-But-2-ene-1,2,3-tricarboxylate + H2O (R04425, EC 4.2.1.99). Catalysed by aconitate hydratase 2 / 2-methylisocitrate dehydratase: NLG42_10105.
- Propanoyl-CoA <=> Propionyladenylate. Propionyladenylate + CoA <=> AMP + Propanoyl-CoA (R00926, EC 6.2.1.1). Catalysed by acetyl-CoA synthetase: acs (NLG42_15795).
- Propionyladenylate <=> Propanoate. ATP + Propanoate <=> Diphosphate + Propionyladenylate (R01354, EC 6.2.1.1). Catalysed by acetyl-CoA synthetase: acs.
- Propanoyl phosphate <=> Propanoyl-CoA. Propanoyl-CoA + Orthophosphate <=> Propanoyl phosphate + CoA (R00921, EC 2.3.1.8). Catalysed by phosphate acetyltransferase: pta (NLG42_14440).
- Thiamin diphosphate + 2-Oxobutanoate => 2-(alpha-Hydroxypropyl)thiamine diphosphate. 2-Oxobutanoate + Thiamin diphosphate <=> 2-(alpha-Hydroxypropyl)thiamine diphosphate + CO2 (R10996, EC 1.2.4.4). Catalysed by 2-oxoisovalerate dehydrogenase E1 component: NLG42_15480.
- 2-(alpha-Hydroxypropyl)thiamine diphosphate + Enzyme N6-(lipoyl)lysine <=> Enzyme N6-(S-propyldihydrolipoyl)lysine + Thiamin diphosphate (R10997, EC 1.2.4.4). Catalysed by 2-oxoisovalerate dehydrogenase E1 component: NLG42_15480.
- Enzyme N6-(dihydrolipoyl)lysine => Enzyme N6-(lipoyl)lysine. Enzyme N6-(dihydrolipoyl)lysine + NAD+ <=> Enzyme N6-(lipoyl)lysine + NADH + H+ (R07618, EC 1.8.1.4). Catalysed by dihydrolipoyl dehydrogenase: lpdA (NLG42_22530), lpdA (NLG42_10965).
- Propanoate <=> Propanoyl phosphate. ATP + Propanoate <=> ADP + Propanoyl phosphate (R01353, EC 2.7.2.1). Catalysed by acetate kinase: NLG42_14445.
- Acetyl-CoA => Malonyl-CoA. ATP + Acetyl-CoA + HCO3- <=> ADP + Orthophosphate + Malonyl-CoA (R00742, EC 6.4.1.2). Catalysed by acetyl-CoA carboxylase, biotin carboxylase subunit: accC (NLG42_02970); acetyl-CoA carboxylase carboxyl transferase subunit alpha: NLG42_00210; acetyl-CoA carboxylase carboxyl transferase subunit beta: accD (NLG42_07020); acetyl-CoA carboxylase biotin carboxyl carrier protein: accB (NLG42_02975).
- Succinate <=> Succinyl-CoA. ATP + Succinate + CoA <=> ADP + Orthophosphate + Succinyl-CoA (R00405, EC 6.2.1.5). Catalysed by succinyl-CoA synthetase alpha subunit: sucD (NLG42_15600); succinyl-CoA synthetase beta subunit: sucC (NLG42_11320).
- Glycerone phosphate => Methylglyoxal. Glycerone phosphate <=> Methylglyoxal + Orthophosphate (R01016, EC 4.2.3.3). Catalysed by methylglyoxal synthase: NLG42_21095.
- Methylglyoxal => Hydroxyacetone. Methylglyoxal + NADPH + H+ <=> Hydroxyacetone + NADP+ (R02528, EC 1.1.1.-). Catalysed by NADP-dependent alcohol dehydrogenase: NLG42_03700.
